# Acarbose and validamycin biosynthesis - Clostridium butyricum
KEGG pathway cbut00525
Organism: Clostridium butyricum (Prokaryotes > Bacteria > Clostridia > Clostridium)
Projected from a reference pathway through KEGG orthologs, so not all of it need apply to this organism.
Class: Metabolism > Biosynthesis of other secondary metabolites

Reactions
  D-Glucose 1-phosphate => dTDP-glucose. dTTP + D-Glucose 1-phosphate <=> Diphosphate + dTDP-glucose (R02328, EC 2.7.7.24). Catalysed by glucose-1-phosphate thymidylyltransferase: ATN24_16545, ATN24_12720.
  dTDP-glucose => dTDP-4-oxo-6-deoxy-D-glucose. dTDP-glucose <=> dTDP-4-oxo-6-deoxy-D-glucose + H2O (R06513, EC 4.2.1.46). Catalysed by dTDP-glucose 4,6-dehydratase: ATN24_16535, ATN24_12705.
